Pathway: Cyanoamino acid metabolism - Providencia stuartii MRSN 2154
KEGG pathway psi00460
Organism: Providencia stuartii MRSN 2154 (Prokaryotes > Bacteria > Enterobacteria > Providencia)
Projected from a reference pathway through KEGG orthologs, so not all of it need apply to this organism.
Class: Metabolism > Metabolism of other amino acids

Reactions
  L-Aspartate => L-Asparagine. ATP + L-Aspartate + Ammonia <=> AMP + Diphosphate + L-Asparagine (R00483, EC 6.3.1.1). Catalysed by aspartate--ammonia ligase: S70_10255.
  L-Asparagine => L-Aspartate. L-Asparagine + H2O <=> L-Aspartate + Ammonia (R00485, EC 3.5.1.1). Catalysed by L-asparaginase: ansA (S70_00720), ansB (S70_16610); L-asparaginase / beta-aspartyl-peptidase: S70_08325.
  3-Cyano-L-alanine => gamma-Glutamyl-beta-cyanoalanine. 3-Cyano-L-alanine + L-Glutamate <=> gamma-Glutamyl-beta-cyanoalanine + H2O (R03970, EC 2.3.2.2). Catalysed by gamma-glutamyltranspeptidase / glutathione hydrolase: S70_06935.
  3-Aminopropiononitrile => gamma-Glutamyl-beta-aminopropiononitrile. 3-Aminopropiononitrile + L-Glutamate <=> gamma-Glutamyl-beta-aminopropiononitrile + H2O (R03971, EC 2.3.2.2). Catalysed by gamma-glutamyltranspeptidase / glutathione hydrolase: S70_06935.
  Glycine <=> L-Serine. 5,10-Methylenetetrahydrofolate + Glycine + H2O <=> Tetrahydrofolate + L-Serine (R00945, EC 2.1.2.1). Catalysed by glycine hydroxymethyltransferase: glyA (S70_03040).

Compounds on the reference map, across all species
Ammonia; Glycine; L-Aspartate; L-Serine; L-Phenylalanine; L-Tyrosine; L-Cysteine; L-Asparagine; L-Valine; Glutamate; L-Isoleucine; Formamide; Mandelonitrile; Prunasin; Hydrogen cyanide; Alanine; Linamarin; 3-Cyano-L-alanine; Acetone cyanohydrin; N-Hydroxy-L-tyrosine; (E)-2-Methylpropanal oxime; (S)-4-Hydroxymandelonitrile; (E)-4-Hydroxyphenylacetaldoxime; Dhurrin; 3-Aminopropiononitrile; gamma-Glutamyl-beta-cyanoalanine; alpha-Aminopropiononitrile; gamma-Amino-gamma-cyanobutanoate; gamma-Glutamyl-beta-aminopropiononitrile; Amygdalin; Lotaustralin; N,N-Dihydroxy-L-tyrosine; Phenylacetonitrile; (Z)-Phenylacetaldehyde oxime; (2R)-2-Hydroxy-2-methylbutanenitrile; (E)-2-Methylbutanal oxime; N-Hydroxy-L-phenylalanine; (E)-Phenylacetaldoxime; N,N-Dihydroxy-L-phenylalanine; N-Hydroxy-L-isoleucine; N,N-Dihydroxy-L-isoleucine; (Z)-2-Methylbutanal oxime; N-Hydroxy-L-valine; N,N-Dihydroxy-L-valine; (Z)-2-Methylpropanal oxime

Related pathways
  Alanine, aspartate and glutamate metabolism; Glycine, serine and threonine metabolism; Cysteine and methionine metabolism; Valine, leucine and isoleucine biosynthesis; Tyrosine metabolism; Phenylalanine metabolism; beta-Alanine metabolism; Selenocompound metabolism; D-Amino acid metabolism; Glutathione metabolism; Nitrogen metabolism
